Pathway: Phenylalanine metabolism - Sphingobium phenoxybenzoativorans
KEGG pathway spph00360
Organism: Sphingobium phenoxybenzoativorans (Prokaryotes > Bacteria > Alphaproteobacteria > Sphingobium)
Genes are placed on KEGG's reference pathway by orthology. The organism may not use every step.
Class: Metabolism > Amino acid metabolism

Trans-cinnamate degradation, trans-cinnamate => acetyl-CoA (module M00545, partly present):
1. trans-Cinnamate => cis-3-(3-Carboxyethenyl)-3,5-cyclohexadiene-1,2-diol. trans-Cinnamate + Oxygen + NADH + H+ <=> cis-3-(3-Carboxyethenyl)-3,5-cyclohexadiene-1,2-diol + NAD+ (R06783, EC 1.14.12.19). Catalysed by 3-phenylpropionate/trans-cinnamate dioxygenase ferredoxin reductase component: KFK14_09055, KFK14_21875; 3-phenylpropionate/trans-cinnamate dioxygenase ferredoxin component: KFK14_08945.
2. cis-3-(3-Carboxyethenyl)-3,5-cyclohexadiene-1,2-diol => trans-2,3-Dihydroxycinnamate. Reaction R06785. No gene is listed for this step.
3. From the substrate of step 1: trans-Cinnamate => trans-3-Hydroxycinnamate. Reaction R06781. No gene is listed for this step.
4. trans-3-Hydroxycinnamate => trans-2,3-Dihydroxycinnamate. Reaction R06787. No gene is listed for this step.
5. trans-2,3-Dihydroxycinnamate => 2-Hydroxy-6-ketononatrienedioate. trans-2,3-Dihydroxycinnamate + Oxygen <=> 2-Hydroxy-6-ketononatrienedioate (R06788, EC 1.13.11.16). Catalysed by 2,3-dihydroxyphenylpropionate 1,2-dioxygenase: KFK14_18855.
6. 2-Hydroxy-6-ketononatrienedioate => 2-Hydroxy-2,4-pentadienoate. 2-Hydroxy-6-ketononatrienedioate + H2O <=> 2-Hydroxy-2,4-pentadienoate + Fumarate (R06789, EC 3.7.1.14). Catalysed by 2-hydroxy-6-oxonona-2,4-dienedioate hydrolase: KFK14_18850.
7. 2-Hydroxy-2,4-pentadienoate => 4-Hydroxy-2-oxopentanoate. 2-Hydroxy-2,4-pentadienoate + H2O <=> 4-Hydroxy-2-oxopentanoate (R02601, EC 4.2.1.80). Catalysed by 2-keto-4-pentenoate hydratase: KFK14_16510.
8. 4-Hydroxy-2-oxopentanoate => Acetaldehyde. Acetaldehyde + Pyruvate <=> 4-Hydroxy-2-oxopentanoate (R00750, EC 4.1.3.39). Catalysed by 4-hydroxy 2-oxovalerate aldolase: dmpG (KFK14_16520).
9. Acetaldehyde <=> Acetyl-CoA. Acetaldehyde + CoA + NAD+ <=> Acetyl-CoA + NADH + H+ (R00228, EC 1.2.1.10). Catalysed by acetaldehyde dehydrogenase: KFK14_16515.

Further reactions:
  2-(1,2-Epoxy-1,2-dihydrophenyl)acetyl-CoA <=> 2-Oxepin-2(3H)-ylideneacetyl-CoA (R09837, EC 5.3.3.18). Catalysed by 2-(1,2-epoxy-1,2-dihydrophenyl)acetyl-CoA isomerase: KFK14_04825, KFK14_05625, KFK14_05685, KFK14_12330.
  3-Oxo-5,6-dehydrosuberyl-CoA => 5-Carboxy-2-pentenoyl-CoA. 3-Oxo-5,6-dehydrosuberyl-CoA + CoA <=> 5-Carboxy-2-pentenoyl-CoA + Acetyl-CoA (R09839, EC 2.3.1.223). Catalysed by 2-(1,2-epoxy-1,2-dihydrophenyl)acetyl-CoA isomerase: KFK14_04825, KFK14_05625, KFK14_05685, KFK14_12330.
  5-Carboxy-2-pentenoyl-CoA => (3S)-3-Hydroxyadipyl-CoA. 5-Carboxy-2-pentenoyl-CoA + H2O <=> (3S)-3-Hydroxyadipyl-CoA (R06942, EC 4.2.1.17). Catalysed by enoyl-CoA hydratase: KFK14_05635, KFK14_08350, KFK14_23795.
  (3S)-3-Hydroxyadipyl-CoA => 3-Oxoadipyl-CoA. (3S)-3-Hydroxyadipyl-CoA + NAD+ <=> 3-Oxoadipyl-CoA + NADH + H+ (R06941, EC 1.1.1.157). Catalysed by 3-hydroxybutyryl-CoA dehydrogenase: KFK14_19860.
  3-(2,3-Dihydroxyphenyl)propanoate => 2-Hydroxy-6-oxonona-2,4-diene-1,9-dioate. 3-(2,3-Dihydroxyphenyl)propanoate + Oxygen <=> 2-Hydroxy-6-oxonona-2,4-diene-1,9-dioate (R04376, EC 1.13.11.16). Catalysed by 2,3-dihydroxyphenylpropionate 1,2-dioxygenase: KFK14_18855.
  2-Hydroxy-6-oxonona-2,4-diene-1,9-dioate => Succinate + 2-Hydroxy-2,4-pentadienoate. 2-Hydroxy-2,4-pentadienoate + Succinate <=> 2-Hydroxy-6-oxonona-2,4-diene-1,9-dioate + H2O (R02603, EC 3.7.1.14). Catalysed by 2-hydroxy-6-oxonona-2,4-dienedioate hydrolase: KFK14_18850.
  Phenylpropanoate => cis-3-(Carboxy-ethyl)-3,5-cyclo-hexadiene-1,2-diol. Phenylpropanoate + Oxygen + NADH + H+ <=> cis-3-(Carboxy-ethyl)-3,5-cyclo-hexadiene-1,2-diol + NAD+ (R06782, EC 1.14.12.19). Catalysed by 3-phenylpropionate/trans-cinnamate dioxygenase ferredoxin reductase component: KFK14_09055, KFK14_21875; 3-phenylpropionate/trans-cinnamate dioxygenase ferredoxin component: KFK14_08945.
  Phenylpyruvate <=> L-Phenylalanine. L-Phenylalanine + 2-Oxoglutarate <=> Phenylpyruvate + L-Glutamate (R00694, EC 2.6.1.1, 2.6.1.9). Catalysed by aspartate aminotransferase: KFK14_23590; histidinol-phosphate aminotransferase: KFK14_00400, KFK14_01150, KFK14_03130.
  Phenylpyruvate => 2-Hydroxyphenylacetate. Phenylpyruvate + Oxygen <=> 2-Hydroxyphenylacetate + CO2 (R01372, EC 1.13.11.27). Catalysed by 4-hydroxyphenylpyruvate dioxygenase: hppD (KFK14_15195).
  D-Phenylalanine <=> Phenylpyruvate. D-Phenylalanine + 2-Oxoglutarate <=> Phenylpyruvate + D-Glutamate (R01582, EC 2.6.1.21). Catalysed by D-alanine transaminase: KFK14_00740.
  2-Phenylacetamide => Phenylacetic acid. 2-Phenylacetamide + H2O <=> Phenylacetic acid + Ammonia (R02540, EC 3.5.1.4). Catalysed by amidase: KFK14_03160.
  L-Phenylalanine => 2-Phenylacetamide. L-Phenylalanine + Oxygen <=> 2-Phenylacetamide + CO2 (R00698, EC 1.11.1.21). Catalysed by catalase-peroxidase: katG (KFK14_22640).
  Phenethylamine <=> Phenylacetaldehyde. Phenethylamine + Oxygen + H2O <=> Phenylacetaldehyde + Ammonia + Hydrogen peroxide (R02613, EC 1.4.3.4). Catalysed by monoamine oxidase: KFK14_17910.
  L-Phenylalanine => L-Tyrosine. Tetrahydrobiopterin + L-Phenylalanine + Oxygen <=> Dihydrobiopterin + L-Tyrosine + H2O (R01795, EC 1.14.16.1). Catalysed by phenylalanine-4-hydroxylase: KFK14_16010.
  Phenylethyl alcohol <=> Phenylacetaldehyde. Phenylethyl alcohol + NAD+ <=> Phenylacetaldehyde + NADH + H+ (R02611, EC 1.1.1.90). Catalysed by aryl-alcohol dehydrogenase: KFK14_22805.

Compounds on the reference map, across all species:
Pyruvate; Acetyl-CoA; Succinate; L-Phenylalanine; L-Tyrosine; Acetaldehyde; Succinyl-CoA; Fumarate; Phenylpyruvate; trans-Cinnamate; Benzoyl-CoA; Phenylacetyl-CoA; 2-Hydroxy-2,4-pentadienoate; Phenylacetaldehyde; 4-Hydroxyphenylacetate; 3-(2-Hydroxyphenyl)propanoate; trans-2-Hydroxycinnamate; alpha-Oxo-benzeneacetic acid; 3-Oxoadipyl-CoA; D-Phenylalanine; 2-Phenylacetamide; 2-Hydroxy-3-phenylpropenoate; N-Acetyl-L-phenylalanine; 4-Hydroxy-2-oxopentanoate; 3-(2,3-Dihydroxyphenyl)propanoate; Phenylacetylglutamine; 2-Hydroxy-6-oxonona-2,4-diene-1,9-dioate; Phenethylamine; 3-Hydroxyphenylacetate; Phenylacetylglycine; Phenyllactate; Phenylpropanoate; 2-Hydroxyphenylacetate; Phenylethyl alcohol; 2,6-Dihydroxyphenylacetate; Phenylacetic acid; 3-(3-Hydroxyphenyl)propanoic acid; cis-3-(Carboxy-ethyl)-3,5-cyclo-hexadiene-1,2-diol; trans-3-Hydroxycinnamate; cis-3-(3-Carboxyethenyl)-3,5-cyclohexadiene-1,2-diol; trans-2,3-Dihydroxycinnamate; 2-Hydroxy-6-ketononatrienedioate; 5-Carboxy-2-pentenoyl-CoA; (3S)-3-Hydroxyadipyl-CoA; Phenylglyoxylyl-CoA; 3-Oxo-5,6-dehydrosuberyl-CoA; 3-Oxo-5,6-dehydrosuberyl-CoA semialdehyde; 2-Oxepin-2(3H)-ylideneacetyl-CoA; 2-(1,2-Epoxy-1,2-dihydrophenyl)acetyl-CoA; Polyporic acid

Related pathways:
  Glycolysis / Gluconeogenesis; Citrate cycle (TCA cycle); Tyrosine metabolism; Benzoate degradation; Phenylalanine, tyrosine and tryptophan biosynthesis; Styrene degradation
